A KEGG organism pathway
Organism: Arcanobacterium pinnipediorum (Prokaryotes > Bacteria > Actinomycetota > Arcanobacterium)
Genes are placed on KEGG's reference pathway by orthology. The organism may not use every step.

## Reaction sequence 1 (genes listed for only part of it)
(1) GTP => Formamidopyrimidine nucleoside triphosphate. GTP + H2O <=> Formamidopyrimidine nucleoside triphosphate (R00428, EC 3.5.4.16). Catalysed by GTP cyclohydrolase IA: folE (NG665_01060).
(2) Formamidopyrimidine nucleoside triphosphate => 2,5-Diaminopyrimidine nucleoside triphosphate. Formamidopyrimidine nucleoside triphosphate + H2O <=> 2,5-Diaminopyrimidine nucleoside triphosphate + Formate (R05046, EC 3.5.4.16). Catalysed by GTP cyclohydrolase IA: folE.
(3) 2,5-Diaminopyrimidine nucleoside triphosphate <=> 2,5-Diamino-6-(5'-triphosphoryl-3',4'-trihydroxy-2'-oxopentyl)-amino-4-oxopyrimidine (R05048, EC 3.5.4.16). Catalysed by GTP cyclohydrolase IA: folE.
(4) 2,5-Diamino-6-(5'-triphosphoryl-3',4'-trihydroxy-2'-oxopentyl)-amino-4-oxopyrimidine => 7,8-Dihydroneopterin 3'-triphosphate. 7,8-Dihydroneopterin 3'-triphosphate + H2O <=> 2,5-Diamino-6-(5'-triphosphoryl-3',4'-trihydroxy-2'-oxopentyl)-amino-4-oxopyrimidine (R04639, EC 3.5.4.16). Catalysed by GTP cyclohydrolase IA: folE.
(5) 7,8-Dihydroneopterin 3'-triphosphate => Dihydroneopterin phosphate. Reaction R04638. No gene is listed for this step.
(6) Dihydroneopterin phosphate => 7,8-Dihydroneopterin. Reaction R04621. No gene is listed for this step.
(7) 7,8-Dihydroneopterin => 6-(Hydroxymethyl)-7,8-dihydropterin. 7,8-Dihydroneopterin <=> Glycolaldehyde + 6-(Hydroxymethyl)-7,8-dihydropterin (R03504, EC 4.1.2.25). Catalysed by dihydroneopterin aldolase / 2-amino-4-hydroxy-6-hydroxymethyldihydropteridine diphosphokinase: folK (NG665_01070).
(8) 6-(Hydroxymethyl)-7,8-dihydropterin => 6-Hydroxymethyl-7,8-dihydropterin diphosphate. ATP + 6-(Hydroxymethyl)-7,8-dihydropterin <=> AMP + 6-Hydroxymethyl-7,8-dihydropterin diphosphate (R03503, EC 2.7.6.3). Catalysed by dihydroneopterin aldolase / 2-amino-4-hydroxy-6-hydroxymethyldihydropteridine diphosphokinase: folK.
(9) From the product of step 7: 6-(Hydroxymethyl)-7,8-dihydropterin => Dihydropteroate. 6-(Hydroxymethyl)-7,8-dihydropterin + 4-Aminobenzoate <=> Dihydropteroate + H2O (R03066, EC 2.5.1.15). Catalysed by dihydropteroate synthase: folP (NG665_01065).
(10) From the product of step 8: 6-Hydroxymethyl-7,8-dihydropterin diphosphate => Dihydropteroate. 6-Hydroxymethyl-7,8-dihydropterin diphosphate + 4-Aminobenzoate <=> Diphosphate + Dihydropteroate (R03067, EC 2.5.1.15). Catalysed by dihydropteroate synthase: folP.
(11) Dihydropteroate => Dihydrofolate. ATP + Dihydropteroate + L-Glutamate <=> ADP + Orthophosphate + Dihydrofolate (R02237, EC 6.3.2.12, 6.3.2.17). Catalysed by dihydrofolate synthase / folylpolyglutamate synthase: NG665_02760.
(12) Dihydrofolate <=> Tetrahydrofolate. Tetrahydrofolate + NAD+ <=> Dihydrofolate + NADH + H+ (R00936, EC 1.5.1.3). Catalysed by dihydrofolate reductase: NG665_01930. Alternatively: Tetrahydrofolate + NADP+ <=> Dihydrofolate + NADPH + H+ (R00939, EC 1.5.1.3). Catalysed by dihydrofolate reductase: NG665_01930.

## Further reactions
  Adenylated molybdopterin => Molybdoenzyme molybdenum cofactor. Adenylated molybdopterin + Molybdate <=> Molybdoenzyme molybdenum cofactor + AMP + H2O (R09735, EC 2.10.1.1). Catalysed by molybdopterin molybdotransferase: NG665_07615.
  Dihydrofolate <=> Folate. Dihydrofolate + NAD+ <=> Folate + NADH + H+ (R02235, EC 1.5.1.3). Catalysed by dihydrofolate reductase: NG665_01930.
  Folate => Tetrahydrofolate. Tetrahydrofolate + 2 NAD+ <=> Folate + 2 NADH + 2 H+ (R00937, EC 1.5.1.3). Catalysed by dihydrofolate reductase: NG665_01930.
  Tetrahydrofolate <=> THF-L-glutamate. ATP + Tetrahydrofolate + L-Glutamate <=> ADP + Orthophosphate + THF-L-glutamate (R00942, EC 6.3.2.17). Catalysed by dihydrofolate synthase / folylpolyglutamate synthase: NG665_02760.
  Folate => Tetrahydrofolate. Tetrahydrofolate + 2 NADP+ <=> Folate + 2 NADPH + 2 H+ (R00940, EC 1.5.1.3). Catalysed by dihydrofolate reductase: NG665_01930.
  Dihydrofolate <=> Folate. Dihydrofolate + NADP+ <=> Folate + NADPH + H+ (R02236, EC 1.5.1.3). Catalysed by dihydrofolate reductase: NG665_01930.
  7,8-Dihydrobiopterin => Tetrahydrobiopterin. Tetrahydrobiopterin + NADP+ <=> 7,8-Dihydrobiopterin + NADPH + H+ (R11765, EC 1.5.1.3). Catalysed by dihydrofolate reductase: NG665_01930.
  THF-polyglutamate <=> THF-polyglutamate. ATP + THF-polyglutamate(n) + L-Glutamate <=> ADP + Orthophosphate + THF-polyglutamate(n+1) (R04241, EC 6.3.2.17). Catalysed by dihydrofolate synthase / folylpolyglutamate synthase: NG665_02760.

Name of this pathway: Folate biosynthesis - Arcanobacterium pinnipediorum
KEGG pathway apii00790
Class: Metabolism > Metabolism of cofactors and vitamins
